NAD(+) biosynthesis in Aliivibrio wodanis

Class: Cofactor biosynthesis. Proteins placed by automatic annotation (unreviewed entries).

Sub-pathway: deamido-NAD(+) from nicotinate D-ribonucleotide
Step 1 of 1: nicotinate-nucleotide adenylyltransferase (EC 2.7.7.18). Genes: AWOD_II_0614 (A0A090ICK6)
  nicotinate beta-D-ribonucleotide + ATP + H(+) = deamido-NAD(+) + diphosphate [RHEA:22860]

Sub-pathway: NAD(+) from deamido-NAD(+) (ammonia route)
Step 1 of 1: NAD(+) synthase (EC 6.3.1.5). Genes: nadE (AWOD_II_0615, A0A090I6D8)
  deamido-NAD(+) + NH4(+) + ATP = AMP + diphosphate + NAD(+) + H(+) [RHEA:21188]

Sub-pathway: iminoaspartate from L-aspartate (oxidase route)
Step 1 of 1: L-aspartate oxidase (EC 1.4.3.16). Genes: nadB (AWOD_I_2176, A0A090ISH8)
  L-aspartate + O2 = iminosuccinate + H2O2 [RHEA:25876]

Sub-pathway: quinolinate from iminoaspartate
Step 1 of 1: quinolinate synthase (EC 2.5.1.72). Genes: nadA (AWOD_I_0947, A0A090IRT7)
  iminosuccinate + dihydroxyacetone phosphate = quinolinate + phosphate + 2 H2O + H(+) [RHEA:25888]

Not placed at a step:
Other members. Genes: nadC (AWOD_I_0413, A0A090IJU6)
